TRNA-queuosine biosynthesis in Alysiella crassa

Class: tRNA modification. Proteins placed by automatic annotation (unreviewed entries).

Member: preQ1 synthase (EC 1.7.1.13). Genes: queF (NCTC10283_00228, A0A376BKI9)
  7-aminomethyl-7-carbaguanine + 2 NADP(+) = 7-cyano-7-carbaguanine + 2 NADPH + 3 H(+) [RHEA:13409]
Member: tRNA-guanosine(34) preQ1 transglycosylase (EC 2.4.2.29). Genes: tgt (NCTC10283_02067, A0A376BUJ5)
  7-aminomethyl-7-carbaguanine + guanosine(34) in tRNA = 7-aminomethyl-7-carbaguanosine(34) in tRNA + guanine [RHEA:24104]
Member: S-adenosylmethionine:tRNA ribosyltransferase-isomerase (EC 2.4.99.17). Genes: queA (NCTC10283_00266, A0A376BKL2)
  7-aminomethyl-7-carbaguanosine(34) in tRNA + S-adenosyl-L-methionine = epoxyqueuosine(34) in tRNA + adenine + L-methionine + 2 H(+) [RHEA:32155]
Member: epoxyqueuosine reductase (EC 1.17.99.6). Genes: queH (NCTC10283_01923, A0A376BTU6)
  epoxyqueuosine(34) in tRNA + AH2 = queuosine(34) in tRNA + A + H2O [RHEA:32159]
